Organism: Musa acuminata
Source: MapMan bin assignment (PLAZA 5.0)

Polyprenol reductase (1):
Ma05_g10070

Dehydro-dolichyl diphosphate synthase (1):
Ma05_g06010

Cis-prenyltransferase (2):
Ma01_g16160, Ma11_g13620

Kinase (1):
Ma07_g04650

MapMan bin: Protein modification > glycosylation > N-linked glycosylation > dolichol-phosphate biosynthesis
Identifier: 18.1.1.1
Parent bin: Protein modification > glycosylation > N-linked glycosylation
Child terms with annotated genes: Protein modification > glycosylation > N-linked glycosylation > dolichol-phosphate biosynthesis > polyprenol reductase (PPRD) (1); Protein modification > glycosylation > N-linked glycosylation > dolichol-phosphate biosynthesis > dehydro-dolichyl diphosphate synthase (DPS) (1); Protein modification > glycosylation > N-linked glycosylation > dolichol-phosphate biosynthesis > cis-prenyltransferase (LEW1) (2); Protein modification > glycosylation > N-linked glycosylation > dolichol-phosphate biosynthesis > dolichol kinase (DOK) (1)
